Organism: Chitinophaga flava. Proteins placed by automatic annotation (unreviewed entries).

Sub-pathway: pyridoxal 5'-phosphate from pyridoxine 5'-phosphate
Step 1 of 1: pyridoxal 5'-phosphate synthase (EC 1.4.3.5). Genes: pdxH (DF182_14075, A0A365Y7H2)
  pyridoxine 5'-phosphate + O2 = pyridoxal 5'-phosphate + H2O2 [RHEA:15149]
  pyridoxamine 5'-phosphate + O2 + H2O = pyridoxal 5'-phosphate + H2O2 + NH4(+) [RHEA:15817]

Pathway: pyridoxal 5'-phosphate salvage (cofactor metabolism) in Chitinophaga flava.
